Pyrimidine metabolism - Xanthomonas indica
KEGG pathway xin00240
Organism: Xanthomonas indica (Prokaryotes > Bacteria > other Gammaproteobacteria > Xanthomonas)
Genes are placed on KEGG's reference pathway by orthology. The organism may not use every step.
Only part of this genome's gene assignments is listed here.
Class: Metabolism > Nucleotide metabolism

## Pyrimidine deoxyribonucleotide biosynthesis, UDP => dTTP (module M00938, complete in this genome)
(1) UDP => dUDP. Reaction R02018.
(2) dUDP <=> dUTP. ATP + dUDP <=> ADP + dUTP (R02331, EC 2.7.4.6). Catalysed by nucleoside-diphosphate kinase: ndk (Q7W82_13825).
(3) dUTP => dUMP. dUTP + H2O <=> dUMP + Diphosphate (R02100, EC 3.6.1.23). Catalysed by dUTP diphosphatase: dut (Q7W82_00855).
(4) dUMP => dTMP. Reaction R02101 or R06613.
(5) dTMP => dTDP. ATP + dTMP <=> ADP + dTDP (R02094, EC 2.7.4.9). Catalysed by dTMP kinase: tmk (Q7W82_08125).
(6) dTDP <=> dTTP. ATP + dTDP <=> ADP + dTTP (R02093, EC 2.7.4.6). Catalysed by nucleoside-diphosphate kinase: ndk.

## Pyrimidine ribonucleotide biosynthesis, UMP => UDP/UTP,CDP/CTP (module M00052, partly present)
(1) UMP <=> UDP. ATP + UMP <=> ADP + UDP (R00158, EC 2.7.4.22). Catalysed by uridylate kinase: pyrH (Q7W82_16300).
(2) UDP <=> UTP. ATP + UDP <=> ADP + UTP (R00156, EC 2.7.4.6). Catalysed by nucleoside-diphosphate kinase: ndk.
(3) UTP => CTP. Reaction R00571 or R00573.
(4) CTP <=> CDP. ATP + CDP <=> ADP + CTP (R00570, EC 2.7.4.6). Catalysed by nucleoside-diphosphate kinase: ndk.

## Further reactions
* L-Glutamine => Carbamoyl phosphate. 2 ATP + L-Glutamine + HCO3- + H2O <=> 2 ADP + Orthophosphate + L-Glutamate + Carbamoyl phosphate (R00575, EC 6.3.5.5). Catalysed by carbamoyl-phosphate synthase large subunit: carB (Q7W82_12520); carbamoyl-phosphate synthase small subunit: carA (Q7W82_12510).
* Orotate + 5-Phospho-alpha-D-ribose 1-diphosphate <=> Orotidine 5'-phosphate. Orotidine 5'-phosphate + Diphosphate <=> Orotate + 5-Phospho-alpha-D-ribose 1-diphosphate (R01870, EC 2.4.2.10). Catalysed by orotate phosphoribosyltransferase: pyrE (Q7W82_00840).
* Orotidine 5'-phosphate => UMP. Orotidine 5'-phosphate <=> UMP + CO2 (R00965, EC 4.1.1.23). Catalysed by orotidine-5'-phosphate decarboxylase: pyrF (Q7W82_03370).
* Uracil => UMP. UMP + Diphosphate <=> Uracil + 5-Phospho-alpha-D-ribose 1-diphosphate (R00966, EC 2.4.2.9). Catalysed by uracil phosphoribosyltransferase: upp (Q7W82_10295).
* UMP => Uridine. UMP + H2O <=> Uridine + Orthophosphate (R00963, EC 3.1.3.5, 3.1.3.-). Catalysed by 5'-nucleotidase: Q7W82_14465; 5'/3'-nucleotidase: surE (Q7W82_11900); pyrimidine 5'-nucleotidase: yjjG (Q7W82_03555).
* UMP => Uracil. UMP + H2O <=> Uracil + D-Ribose 5-phosphate (R12955, EC 3.2.2.10). Catalysed by pyrimidine/purine-5'-nucleotide nucleosidase: ppnN (Q7W82_15560).
* dUMP => dUDP. ATP + dUMP <=> ADP + dUDP (R02098, EC 2.7.4.9). Catalysed by dTMP kinase: tmk.
* dUMP => Deoxyuridine. dUMP + H2O <=> Deoxyuridine + Orthophosphate (R02102, EC 3.1.3.5, 3.1.3.-). Catalysed by 5'-nucleotidase: Q7W82_14465; 5'/3'-nucleotidase: surE; pyrimidine 5'-nucleotidase: yjjG.
* dTMP => Thymidine. dTMP + H2O <=> Thymidine + Orthophosphate (R01569, EC 3.1.3.5, 3.1.3.-). Catalysed by 5'-nucleotidase: Q7W82_14465; 5'/3'-nucleotidase: surE; pyrimidine 5'-nucleotidase: yjjG.
* dTMP => Thymine. dTMP + H2O <=> Thymine + 2-Deoxy-D-ribose 1-phosphate (R12956, EC 3.2.2.10). Catalysed by pyrimidine/purine-5'-nucleotide nucleosidase: ppnN.
* dTTP => dTMP. dTTP + H2O <=> dTMP + Diphosphate (R11323, EC 3.6.1.9). Catalysed by nucleoside triphosphate diphosphatase: mazG (Q7W82_17120).
* UTP => UMP. UTP + H2O <=> UMP + Diphosphate (R00662, EC 3.6.1.9). Catalysed by nucleoside triphosphate diphosphatase: mazG.
* CTP => CMP. CTP + H2O <=> CMP + Diphosphate (R00515, EC 3.6.1.9). Catalysed by nucleoside triphosphate diphosphatase: mazG.
* CMP => Cytosine. CMP + H2O <=> Cytosine + D-Ribose 5-phosphate (R00510, EC 3.2.2.10). Catalysed by pyrimidine/purine-5'-nucleotide nucleosidase: ppnN.
* CMP => Cytidine. CMP + H2O <=> Cytidine + Orthophosphate (R00511, EC 3.1.3.5, 3.1.3.-). Catalysed by 5'-nucleotidase: Q7W82_14465; 5'/3'-nucleotidase: surE; pyrimidine 5'-nucleotidase: yjjG.
* CMP <=> CDP. ATP + CMP <=> ADP + CDP (R00512, EC 2.7.4.25). Catalysed by CMP/dCMP kinase: cmk (Q7W82_13880).
* dCDP <=> dCTP. ATP + dCDP <=> ADP + dCTP (R02326, EC 2.7.4.6). Catalysed by nucleoside-diphosphate kinase: ndk.
* dCMP => Deoxycytidine. dCMP + H2O <=> Deoxycytidine + Orthophosphate (R01664, EC 3.1.3.5, 3.1.3.-). Catalysed by 5'-nucleotidase: Q7W82_14465; 5'/3'-nucleotidase: surE; pyrimidine 5'-nucleotidase: yjjG.
* dCMP <=> dCDP. ATP + dCMP <=> ADP + dCDP (R01665, EC 2.7.4.25). Catalysed by CMP/dCMP kinase: cmk.
* 2'-Deoxy-5-hydroxymethylcytidine-5'-diphosphate => 2'-Deoxy-5-hydroxymethylcytidine-5'-triphosphate. 2'-Deoxy-5-hydroxymethylcytidine-5'-diphosphate + ATP <=> 2'-Deoxy-5-hydroxymethylcytidine-5'-triphosphate + ADP (R00139, EC 2.7.4.6). Catalysed by nucleoside-diphosphate kinase: ndk.
* dCTP => dUTP. dCTP + H2O <=> dUTP + Ammonia (R02325, EC 3.5.4.13). Catalysed by dCTP deaminase: dcd (Q7W82_09745).
* 3'-UMP => Uridine. 3'-UMP + H2O <=> Uridine + Orthophosphate (R01877, EC 3.1.3.6). Catalysed by 5'/3'-nucleotidase: surE.
* 3'-CMP => Cytidine. 3'-CMP + H2O <=> Cytidine + Orthophosphate (R02370, EC 3.1.3.6). Catalysed by 5'/3'-nucleotidase: surE.

## Modules complete in this genome
* Pyrimidine deoxyribonucleotide biosynthesis, UDP => dTTP (M00938)
